Organism: Tannerella sp. oral taxon BU063 isolate Cell 6/7/9. Proteins placed by automatic annotation (unreviewed entries).

Sub-pathway: S-adenosyl-L-methionine from L-methionine
Step 1 of 1: methionine adenosyltransferase (EC 2.5.1.6). Genes: metK (T231_05560, W2CT24)
  L-methionine + ATP + H2O = S-adenosyl-L-methionine + phosphate + diphosphate [RHEA:21080]

Pathway: S-adenosyl-L-methionine biosynthesis (amino-acid biosynthesis) in Tannerella sp. oral taxon BU063 isolate Cell 6/7/9.
